Organism: Sylvia borin. Proteins placed by automatic annotation (unreviewed entries).

Member: [heparan sulfate]-glucosamine N-sulfotransferase (EC 2.8.2.8). Genes: Ndst1 (SYLBOR_R04650, A0A7L1F4R7)
  alpha-D-glucosaminyl-[heparan sulfate](n) + 3'-phosphoadenylyl sulfate = N-sulfo-alpha-D-glucosaminyl-[heparan sulfate](n) + adenosine 3',5'-bisphosphate + 2 H(+) [RHEA:21980]
Member: protein xylosyltransferase (EC 2.4.2.26). Genes: Xylt2 (SYLBOR_R05935, A0A7L1F082), Xylt1 (SYLBOR_R10854, A0A7L1FI43)
  L-seryl-[protein] + UDP-alpha-D-xylose = 3-O-(beta-D-xylosyl)-L-seryl-[protein] + UDP + H(+) [RHEA:50192]
Other members. Genes: Ndst2 (SYLBOR_R04526, A0A7L1F6B0), Ndst4 (SYLBOR_R00771, A0A7L1FQ59)

Pathway: heparan sulfate biosynthesis (glycan metabolism) in Sylvia borin.
